1-deoxy-D-xylulose 5-phosphate biosynthesis in Tamaricihabitans halophyticus

Class: Metabolic intermediate biosynthesis. Proteins placed by automatic annotation (unreviewed entries).

Sub-pathway: 1-deoxy-D-xylulose 5-phosphate from D-glyceraldehyde 3-phosphate and pyruvate
Step 1 of 1: 1-deoxy-D-xylulose-5-phosphate synthase (EC 2.2.1.7). Genes: dxs (EV191_102447, A0A4R2R762)
  D-glyceraldehyde 3-phosphate + pyruvate + H(+) = 1-deoxy-D-xylulose 5-phosphate + CO2 [RHEA:12605]
